One subsystem of EMBL GEMs Chryseobacterium molle DSM 18016, a genome-scale metabolic model of Chryseobacterium molle DSM 18016: 3 reactions and 1 gene.
The model file names no subsystems; reactions are grouped by the subsystem or pathway that their identifiers have in BiGG, VMH, KEGG or MetaCyc, so a group may be only a fragment of its pathway.

1. Mevalonate kinase  utp, EC 2.7.1.36
   UTP + R Mevalonate => H+ + UDP + R 5 Phosphomevalonate  (cytosol)

2. Phosphomevalonate kinase, EC 2.7.4.2
   ATP + R 5 Phosphomevalonate => ADP + R 5 Diphosphomevalonate  (cytosol)

3. Diphosphomevalonate decarboxylase, EC 4.1.1.33
   ATP + R 5 Diphosphomevalonate => ADP + CO2 + Isopentenyl diphosphate + Phosphate  (cytosol)
   Genes: WP_072998764.1

Subsystem: Sterol Biosynthesis